Organism: Mycobacterium gastri. Proteins placed by automatic annotation (unreviewed entries).

Member: assimilatory sulfite reductase (ferredoxin) (EC 1.8.7.1). Genes: AWC07_14710 (A0A1X1V528), AWC07_13340 (A0A1X1V917)
  hydrogen sulfide + 6 oxidized [2Fe-2S]-[ferredoxin] + 3 H2O = sulfite + 6 reduced [2Fe-2S]-[ferredoxin] + 7 H(+) [RHEA:23132]

Pathway: nitrate reduction (assimilation) (nitrogen metabolism) in Mycobacterium gastri.
